Gut microbiome atlas model msp_1310: Glycine, serine and threonine metabolism
Organism: unclassified Flavonifractor (metagenomic species pangenome msp_1310)
16 reactions.
The model file names no subsystems; reactions are grouped by the subsystem or pathway that their identifiers have in BiGG, VMH, KEGG or MetaCyc, so a group may be only a fragment of its pathway.

1. ATP:L-aspartate 4-phosphotransferase (rxn00337), EC 2.7.2.4
   ATP + L-Aspartate + H+ ⇌ ADP + 4-Phospho-L-aspartate  (cytosol)

2. L-Aspartate-4-semialdehyde:NADP+ oxidoreductase (phosphorylating) (rxn01643), EC 1.2.1.11
   NADP + Phosphate + L-Aspartate4-semialdehyde ⇌ NADPH + 4-Phospho-L-aspartate  (cytosol)

3. L-O-Phosphoserine phosphohydrolase (rxn00420), EC 3.1.3.3
   H2O + phosphoserine → Phosphate + L-Serine + H+  (cytosol)

4. L-serine ammonia-lyase (rxn00165), EC 4.2.1.13, 4.3.1.15, 4.3.1.17, 4.3.1.19
   L-Serine → NH3 + Pyruvate  (cytosol)

5. L-Serine:pyruvate aminotransferase (rxn00422), EC 2.6.1.51
   Pyruvate + L-Serine ⇌ L-Alanine + Hydroxypyruvate  (cytosol)

6. L-Serine:glyoxylate aminotransferase (rxn00424), EC 2.6.1.45
   Glyoxalate + L-Serine ⇌ Glycine + Hydroxypyruvate  (cytosol)

7. Glycine:2-oxoglutarate aminotransferase (rxn00275), EC 2.6.1.4
   2-Oxoglutarate + Glycine ⇌ L-Glutamate + Glyoxalate  (cytosol)

8. L-Threonine acetaldehyde-lyase (rxn00541), EC 4.1.2.5
   Glycine + Acetaldehyde → L-Threonine  (cytosol)

9. L-threonine ammonia-lyase (rxn00737), EC 4.3.1.19
   L-Threonine → NH3 + 2-Oxobutyrate  (cytosol)

10. L-Cystathionine Lysteine-lyase (deaminating) (rxn00742), EC 4.4.1.1
   H2O + Cystathionine ⇌ NH3 + L-Cysteine + 2-Oxobutyrate  (cytosol)

11. L-Serine hydro-lyase (adding indoleglycerol-phosphate) (rxn01964), EC 4.2.1.20
   L-Serine + Indoleglycerol phosphate → H2O + L-Tryptophan + Glyceraldehyde3-phosphate  (cytosol)

12. L-Threonine:NAD+ oxidoreductase (rxn01068), EC 1.1.1.103
   NADH + H+ + L-2-Amino-acetoacetate → NAD + L-Threonine  (cytosol)

13. 3-Phospho-D-glycerate:NAD+ 2-oxidoreductase (rxn01101), EC 1.1.1.95
   NADH + H+ + 3-Phosphonooxypyruvate → NAD + 3-Phosphoglycerate  (cytosol)

14. ATP:L-homoserine O-phosphotransferase (rxn01300), EC 2.7.1.39
   ATP + L-Homoserine → ADP + O-Phospho-L-homoserine  (cytosol)

15. L-Allothreonine acetaldehyde-lyase (rxn04142), EC 4.1.2.5
   L-Allothreonine → Glycine + Acetaldehyde  (cytosol)

16. dihydrolipoylprotein:NAD+ oxidoreductase (rxn06493), EC 1.8.1.4
   NAD + Dihydrolipolprotein ⇌ NADH + H+ + Lipoylprotein  (cytosol)